S-adenosyl-L-methionine biosynthesis in Acinetobacter rongchengensis

Class: Amino-acid biosynthesis. Proteins placed by automatic annotation (unreviewed entries).

Sub-pathway: S-adenosyl-L-methionine from L-methionine
Step 1 of 1: methionine adenosyltransferase (EC 2.5.1.6). Genes: metK (D7V20_00450, A0A3A8F582)
  L-methionine + ATP + H2O = S-adenosyl-L-methionine + phosphate + diphosphate [RHEA:21080]
